L-proline biosynthesis in Carassius auratus

Class: Amino-acid biosynthesis. Proteins placed by automatic annotation (unreviewed entries).

Sub-pathway: L-glutamate 5-semialdehyde from L-glutamate
Step 2 of 2: glutamate-5-semialdehyde dehydrogenase (EC 1.2.1.41); glutamate 5-kinase (EC 2.7.2.11). Genes: LOC113076923 (A0A6P6N8C4), aldh18a1 (A0A6P6QFB9)
  L-glutamate 5-semialdehyde + phosphate + NADP(+) = L-glutamyl 5-phosphate + NADPH + H(+) [RHEA:19541]
  L-glutamate + ATP = L-glutamyl 5-phosphate + ADP [RHEA:14877]

Sub-pathway: L-glutamate 5-semialdehyde from L-ornithine
Step 1 of 1: ornithine aminotransferase (EC 2.6.1.13). Genes: LOC113055884 (A0A6P6L0I9)
  a 2-oxocarboxylate + L-ornithine = L-glutamate 5-semialdehyde + an L-alpha-amino acid [RHEA:13877]
  L-ornithine + 2-oxoglutarate = L-glutamate 5-semialdehyde + L-glutamate [RHEA:25160]

Sub-pathway: L-proline from L-glutamate 5-semialdehyde
Step 1 of 1: pyrroline-5-carboxylate reductase (EC 1.5.1.2). Genes: pycr1a (A0A6P6KLM1), LOC113089441 (A0A6P6NTC6), pycr3 (A0A6P6RLH9)
  L-proline + NAD(+) = (S)-1-pyrroline-5-carboxylate + NADH + 2 H(+) [RHEA:14105]
  L-proline + NADP(+) = (S)-1-pyrroline-5-carboxylate + NADPH + 2 H(+) [RHEA:14109]
Step 1 of 1: pyrroline-5-carboxylate reductase (EC 1.5.1.2). Genes: LOC113055565 (A0A6P6KZR3), LOC113089441 (A0A6P6NSB9), LOC113089886 (A0A6P6NTI2)
  L-proline + NADP(+) = (S)-1-pyrroline-5-carboxylate + NADPH + 2 H(+) [RHEA:14109]
  L-proline + NAD(+) = (S)-1-pyrroline-5-carboxylate + NADH + 2 H(+) [RHEA:14105]
